AGORA2 Ralstonia sp 5 7 47FAA: Heme synthesis
Organism: Ralstonia sp 5 7 47FAA
9 reactions and 8 genes.

reaction | equation | compartment | EC | gene rule | PMID
FCLTc: Ferrochelatase, Cytosol | Fe2+ + Protoporphyrin → 2 H+ + Protoheme | cytosol | - | 658664.3.peg.2792 | -
HEMEOS: Heme O synthase | Farnesyl diphosphate + H2O + Protoheme → Heme O + Diphosphate | cytosol | 2.5.1.- | 658664.3.peg.1542 | -
G1SAT: glutamate-1-semialdehyde aminotransferase | L-Glutamate 1-semialdehyde ⇌ 5-Amino-4-oxopentanoate | cytosol | 5.4.3.8 | 658664.3.peg.2210 | -
PPBNGS: Porphobilinogen Synthase | 2 5-Amino-4-oxopentanoate → 2 H2O + H+ + Porphobilinogen | cytosol | 4.2.1.24 | 658664.3.peg.4348 | -
HMBS: Hydroxymethylbilane Synthase | H2O + 4 Porphobilinogen → Hydroxymethylbilane + 4 Ammonium | cytosol | 2.5.1.61, 4.3.1.8 | 658664.3.peg.3035 | -
UPP3S: Uroporphyrinogen-Iii Synthase | Hydroxymethylbilane → H2O + Uroporphyrinogen III | cytosol | 4.2.1.75 | 658664.3.peg.3036 | -
UPPDC1: Uroporphyrinogen Decarboxylase (Uroporphyrinogen Iii) | 4 H+ + Uroporphyrinogen III → 4 CO2 + Coproporphyrinogen III | cytosol | 4.1.1.37 | 658664.3.peg.2041 | -
CPPPGO: Coproporphyrinogen Oxidase (O2 Required) | Coproporphyrinogen III + 2 H+ + O2 → 2 CO2 + 2 H2O + Protoporphyrinogen IX | cytosol | 1.3.3.3 | 658664.3.peg.3210 | -
UPPDC2b: uroporphyrinogen decarboxylase (uroporphyrinogen I) | UroporphyrinogenI + 4 H+ → 4 CO2 + Coproporphyrinogen I | cytosol | 4.1.1.37 | 658664.3.peg.2041 | -

Genes: 658664.3.peg.3210, 658664.3.peg.2792, 658664.3.peg.2210, 658664.3.peg.1542, 658664.3.peg.3035, 658664.3.peg.4348, 658664.3.peg.3036, 658664.3.peg.2041